# Cell cycle organisation > organelle division > plastid division > peptidoglycan system > UDP-N-acetylmuramic acid formation

Organism: Populus trichocarpa
Source: MapMan bin assignment (PLAZA 5.0)

Cell cycle organisation > organelle division > plastid division > peptidoglycan system > UDP-N-acetylmuramic acid formation > enzyme MurB (1):
Potri.017G115002

Identifier: 13.6.1.8.1
Parent bin: Cell cycle organisation > organelle division > plastid division > peptidoglycan system
Child terms with annotated genes: Cell cycle organisation > organelle division > plastid division > peptidoglycan system > UDP-N-acetylmuramic acid formation > enzyme MurB (1)
